Lipoprotein biosynthesis (N-acyl transfer) in Roseobacter ponti

Class: Protein modification. Proteins placed by automatic annotation (unreviewed entries).

Member: apolipoprotein N-acyltransferase (EC 2.3.1.269). Genes: lnt (G3256_13625, A0A858STX4)
  N-terminal S-1,2-diacyl-sn-glyceryl-L-cysteinyl-[lipoprotein] + a glycerophospholipid = N-acyl-S-1,2-diacyl-sn-glyceryl-L-cysteinyl-[lipoprotein] + a 2-acyl-sn-glycero-3-phospholipid + H(+) [RHEA:48228]
